Regulon: Araha.3837s0007 targets
Species: Arabidopsis halleri
Database: PlantRegMap
Method: promoter scan with the factor's binding motif, no further support

Genes with the motif in their promoter (219):
Araha.0183s0003, Araha.0238s0003, Araha.0238s0005, Araha.0306s0004, Araha.0306s0006, Araha.0602s0001, Araha.0650s0011, Araha.0746s0002, Araha.0764s0001, Araha.0783s0016, Araha.10135s0006, Araha.10203s0009, Araha.10294s0012, Araha.10294s0013, Araha.10371s0003, Araha.10371s0004, Araha.10590s0006, Araha.10825s0007, Araha.11010s0006, Araha.11010s0008, Araha.11074s0005, Araha.1138s0004, Araha.11462s0001, Araha.1147s0001, Araha.11582s0001,
Araha.11582s0002, Araha.11630s0017, Araha.11756s0008, Araha.11756s0051, Araha.11756s0104, Araha.11756s0105, Araha.11756s0355, Araha.11756s0359, Araha.11828s0006, Araha.12072s0003, Araha.12073s0006, Araha.12073s0007, Araha.12073s0008, Araha.12200s0002, Araha.12263s0006, Araha.1249s0001, Araha.1252s0005, Araha.12732s0003, Araha.12792s0001, Araha.13465s0004, Araha.13516s0016, Araha.13532s0010, Araha.13660s0004, Araha.13660s0005, Araha.13924s0005,
Araha.14169s0016, Araha.1421s0003, Araha.1433s0011, Araha.14813s0004, Araha.14933s0007, Araha.1545s0011, Araha.15521s0014, Araha.15647s0002, Araha.15891s0001, Araha.16049s0002, Araha.16057s0004, Araha.1610s0002, Araha.16112s0002, Araha.1612s0025, Araha.16221s0003, Araha.16221s0004, Araha.16261s0002, Araha.16265s0006, Araha.16573s0001, Araha.16574s0004, Araha.1657s0010, Araha.16777s0002, Araha.17078s0002, Araha.17172s0002, Araha.1718s0001,
Araha.1744s0016, Araha.17727s0001, Araha.1787s0001, Araha.17962s0001, Araha.1853s0004, Araha.18637s0003, Araha.18756s0013, Araha.1918s0009, Araha.1918s0010, Araha.1918s0012, Araha.1918s0013, Araha.19350s0006, Araha.1947s0003, Araha.19708s0003, Araha.1975s0002, Araha.20031s0002, Araha.20392s0001, Araha.20765s0003, Araha.2084s0011, Araha.20926s0002, Araha.20926s0003, Araha.21185s0002, Araha.2135s0008, Araha.21372s0008, Araha.21478s0004,
Araha.2167s0004, Araha.2193s0003, Araha.22085s0009, Araha.2210s0023, Araha.2214s0006, Araha.22350s0002, Araha.2292s0011, Araha.23092s0001, Araha.23451s0002, Araha.2389s0020, Araha.23938s0001, Araha.23939s0001, Araha.24007s0003, Araha.24127s0012, Araha.24127s0013, Araha.2415s0005, Araha.24247s0003, Araha.24506s0004, Araha.24867s0013, Araha.24867s0014, Araha.25013s0002, Araha.25197s0003, Araha.25275s0001, Araha.25436s0002, Araha.2597s0010,
Araha.26225s0001, Araha.26377s0002, Araha.2699s0007, Araha.2716s0001, Araha.2717s0007, Araha.2722s0010, Araha.27285s0002, Araha.2734s0004, Araha.2759s0007, Araha.27704s0001, Araha.27816s0001, Araha.28595s0001, Araha.2965s0003, Araha.3055s0002, Araha.31673s0013, Araha.31673s0018, Araha.32082s0001, Araha.33597s0001, Araha.3362s0041, Araha.3362s0056, Araha.3367s0002, Araha.35031s0003, Araha.35300s0003, Araha.36475s0001, Araha.3696s0026,
Araha.37234s0001, Araha.37601s0007, Araha.3761s0003, Araha.3761s0004, Araha.3811s0001, Araha.41179s0002, Araha.42090s0003, Araha.4235s0022, Araha.4235s0025, Araha.4285s0011, Araha.43838s0002, Araha.44080s0002, Araha.4425s0025, Araha.4425s0026, Araha.4486s0002, Araha.45194s0003, Araha.4531s0004, Araha.45412s0005, Araha.45552s0001, Araha.4571s0002, Araha.4590s0005, Araha.4619s0002, Araha.4625s0002, Araha.4629s0013, Araha.4647s0014,
Araha.4685s0001, Araha.4685s0002, Araha.4706s0040, Araha.47425s0003, Araha.4954s0010, Araha.4954s0014, Araha.5007s0002, Araha.5101s0002, Araha.51616s0001, Araha.51737s0002, Araha.5506s0001, Araha.5580s0003, Araha.56367s0002, Araha.56372s0002, Araha.58172s0005, Araha.5897s0001, Araha.5988s0007, Araha.59913s0001, Araha.6032s0008, Araha.6170s0001, Araha.6174s0032, Araha.6249s0005, Araha.6339s0001, Araha.6396s0014, Araha.6424s0001,
Araha.65784s0001, Araha.66944s0001, Araha.6710s0002, Araha.6729s0006, Araha.6744s0001, Araha.6810s0002, Araha.6970s0006, Araha.7958s0002, Araha.8092s0020, Araha.8092s0023, Araha.8175s0020, Araha.8233s0001, Araha.8490s0003, Araha.9097s0001, Araha.9110s0002, Araha.9247s0001, Araha.9375s0001, Araha.9442s0005, Araha.9823s0001
